Menaquinone biosynthesis in Lautropia mirabilis ATCC 51599

Class: Quinol/quinone metabolism. Proteins placed by automatic annotation (unreviewed entries).

Sub-pathway: menaquinol from 1,4-dihydroxy-2-naphthoate
Step 1 of 2: 1,4-dihydroxy-2-naphthoate polyprenyltransferase (EC 2.5.1.74). Genes: menA (HMPREF0551_0841, E7RVM0)
  an all-trans-polyprenyl diphosphate + 1,4-dihydroxy-2-naphthoate + H(+) = a 2-demethylmenaquinol + CO2 + diphosphate [RHEA:26478]
Step 2 of 2: demethylmenaquinone methyltransferase (EC 2.1.1.163); 2-methoxy-6-polyprenyl-1,4-benzoquinol methylase (EC 2.1.1.201). Genes: ubiE (HMPREF0551_2575, E7S123)
  a 2-demethylmenaquinol + S-adenosyl-L-methionine = a menaquinol + S-adenosyl-L-homocysteine + H(+) [RHEA:42640]
  a 2-methoxy-6-(all-trans-polyprenyl)benzene-1,4-diol + S-adenosyl-L-methionine = a 5-methoxy-2-methyl-3-(all-trans-polyprenyl)benzene-1,4-diol + S-adenosyl-L-homocysteine + H(+) [RHEA:28286]

Not placed at a step:
Other members. Genes: HMPREF0551_0726 (E7RW63)
